Protoheme biosynthesis in Pedobacter kyonggii

Class: Porphyrin-containing compound metabolism. Proteins placed by automatic annotation (unreviewed entries).

Sub-pathway: protoheme from protoporphyrin-IX
Step 1 of 1: protoporphyrin ferrochelatase (EC 4.98.1.1); coproporphyrin ferrochelatase (EC 4.99.1.9). Genes: hemH (EYS08_21705, A0A4Q9H7R3)
  heme b + 2 H(+) = protoporphyrin IX + Fe(2+) [RHEA:22584]
  Fe-coproporphyrin III + 2 H(+) = coproporphyrin III + Fe(2+) [RHEA:49572]
